Fanconi anemia pathway - Oryzias melastigma (Indian medaka)
KEGG pathway oml03460
Organism: Oryzias melastigma (Indian medaka) (Eukaryotes > Animals > Fishes > other Teleostei)
Genes are placed on KEGG's reference pathway by orthology. The organism may not use every step.
Class: Genetic Information Processing > Replication and repair

Interactions and regulation (reference wiring, genes placed by orthology):
The complex of 112140003 [ATRIP] + atr phosphorylates fancm, 112152799 [FANCA], fancg and fanci.
fancm binds faap24 and cenps/cenpx.
faap24 binds telo2.
telo2 activates atr.
atr phosphorylates 112154310 [BRCA1].
The complex of usp1 + wdr48b inhibits fancl.
The complex of fancm + fancg + fancl + faap100 + 112152799 [FANCA] + fancb + ube2t + cenps/cenpx + fancc + faap24 + hes1/hes4/112144436 [HES1] + fance + fancf ubiquitinates fanci and fancd2.
fancd2 activates brca2 and fan1.
brca2 activates rad51.
fan1 activates the complex of slc9a3r1b/mlh1 + pms2.
The complex of blm + rmi1 + rmi2 + top3b/top3a binds fancm and rpa1 group (rpa1, rpa2, rpa3, 112141629 [RFA1]).
brip1 binds the complex of palb2 + brca2.
brip1 activates the complex of slc9a3r1b/mlh1 + pms2.
The complex of palb2 + brca2 activates rad51c.

Genes:
rev3l (112158347): DNA polymerase zeta catalytic subunit [K02350; EC 2.7.7.7]
top3b (112137778): DNA topoisomerase 3-beta-1 [K03165; EC 5.6.2.1]
top3a (112146760): DNA topoisomerase 3-alpha [K03165; EC 5.6.2.1]
polh (112161547): DNA polymerase eta [K03509; EC 2.7.7.7]
poli (112148409): DNA polymerase iota [K03510; EC 2.7.7.7]
polk (112148381): DNA polymerase kappa [K03511; EC 2.7.7.7]
rev1 (112155257): DNA repair protein REV1 [K03515; EC 2.7.7.-]
rad51 (112157869): DNA repair protein RAD51 homolog 1 [K04482]
112144436: transcription factor HES-1 [K06054]
hes1 (112150879): hairy-related 6 [K06054]
hes4 (112159512): hairy-related 9 isoform X1 [K06054]
atr (112140350): serine/threonine-protein kinase ATR isoform X1 [K06640; EC 2.7.11.1]
112141629: replication protein A 70 kDa DNA-binding subunit [K07466]
rpa1 (112149882): replication protein A 70 kDa DNA-binding subunit [K07466]
slc9a3r1b (112146815): DNA mismatch repair protein MLH1 [K08734]
mlh1 (112162231): DNA mismatch repair protein MLH1 [K08734]
brca2 (112149564): breast cancer type 2 susceptibility protein [K08775]
mus81 (112156475): crossover junction endonuclease MUS81 [K08991; EC 3.1.22.-]
slx4 (112137477): structure-specific endonuclease subunit SLX4 [K10484]
112154310: breast cancer type 1 susceptibility protein homolog [K10605; EC 2.3.2.27]
fancl (112161663): E3 ubiquitin-protein ligase FANCL [K10606; EC 2.3.2.27]
rpa2 (112143542): replication factor A2 [K10739]
rpa3 (112159668): replication factor A3 [K10740]
ercc4 (112154445): DNA excision repair protein ERCC-4 [K10848; EC 3.1.-.-]
ercc1 (112155040): DNA excision repair protein ERCC-1 [K10849]
pms2 (112153855): DNA mismatch repair protein PMS2 [K10858]
rad51c (112158664): RAD51-like protein 2 [K10870]
112152799: fanconi anemia group A protein [K10888]
fancb (112155555): fanconi anemia group B protein [K10889]
fancc (112148202): fanconi anemia group C protein [K10890]
fancd2 (112145092): fanconi anemia group D2 protein [K10891]
fance (112159467): fanconi anemia group E protein [K10892]
fancf (112152298): fanconi anemia group F protein [K10893]
fancg (112148244): fanconi anemia group G protein [K10894]
fanci (112152216): fanconi anemia group I protein [K10895]
fancm (112137588): fanconi anemia group M protein [K10896]
palb2 (112137372): partner and localizer of BRCA2 [K10897]
faap24 (112152188): fanconi anemia-associated protein [K10898]
blm (112152657): Bloom syndrome protein homolog isoform X1 [K10901; EC 5.6.2.4]
112140003: ATR interacting protein [K10905]
rmi1 (112148559): RecQ-mediated genome instability protein 1 [K10990]
faap100 (112154282): fanconi anemia core complex 100 kDa subunit [K10993]
telo2 (112154070): telomere length regulation protein TEL2 homolog [K11137]
cenps (112145333): centromere protein S [K11511]
usp1 (112150249): ubiquitin carboxyl-terminal hydrolase 1 [K11832; EC 3.4.19.12]
ube2t (112159209): ubiquitin-conjugating enzyme E2 T [K13960; EC 2.3.2.23]
slx1b (112156448): structure-specific endonuclease subunit SLX1 [K15078; EC 3.6.1.-]
cenpx (112146595): centromere protein X [K15360]
wdr48b (112147175): WD repeat-containing protein 48 [K15361]
brip1 (112136435): Fanconi anemia group J protein [K15362; EC 5.6.2.3]
fan1 (112152211): fanconi-associated nuclease 1 [K15363; EC 3.1.21.-, 3.1.4.1]
rmi2 (112146342): RecQ-mediated genome instability protein 2 [K15365]
poln (112156190): DNA polymerase nu [K16618; EC 2.7.7.7]
